A KEGG organism pathway
Organism: Equus caballus (horse) (Eukaryotes > Animals > Mammals > Perissodactyla)
The steps and any description are KEGG's general ones. This genome's genes are matched to them by orthology.

[Genes]
  ADA (100070773): adenosine deaminase isoform X1 [K01488; EC 3.5.4.4]
  CD40 (100034049): tumor necrosis factor receptor superfamily member 5 precursor [K03160]
  CD40LG (100054624): CD40 ligand isoform X1 [K03161]
  UNG (100059759): uracil-DNA glycosylase [K03648; EC 3.2.2.27]
  IL2RG (100055911): cytokine receptor common subunit gamma [K05070]
  IL7R (100034169): interleukin-7 receptor subunit alpha precursor [K05072]
  111769795: interleukin-7 receptor subunit alpha [K05072]
  111769802: interleukin-7 receptor subunit alpha [K05072]
  TNFRSF13B (100051166): tumor necrosis factor receptor superfamily member 13B [K05150]
  TNFRSF13C (100070724): tumor necrosis factor receptor superfamily member 13C [K05151]
  TAP1 (100060845): antigen peptide transporter 1 [K05653; EC 7.4.2.14]
  TAP2 (100052423): antigen peptide transporter 2 [K05654; EC 7.4.2.14]
  LCK (100146139): tyrosine-protein kinase Lck isoform X1 [K05856; EC 2.7.10.2]
  CD3D (100062931): T-cell surface glycoprotein CD3 delta chain [K06450]
  CD3E (100629532): T-cell surface glycoprotein CD3 epsilon chain [K06451]
  CD4 (100052502): T-cell surface glycoprotein CD4 isoform X2 [K06454]
  CD8A (100066774): T-cell surface glycoprotein CD8 alpha chain isoform X1 [K06458]
  CD8B (100052855): T-cell surface glycoprotein CD8 beta chain [K06459]
  CD19 (100147468): B-lymphocyte antigen CD19 precursor [K06465]
  PTPRC (100061950): receptor-type tyrosine-protein phosphatase C precursor [K06478; EC 3.1.3.48]
  CD79A (100052219): CD79A antigen [K06506]
  IGLL1 (100630636): immunoglobulin lambda constant 3 [K06554]
  ICOS (100067953): inducible T-cell costimulator isoform X2 [K06713]
  100146643: immunoglobulin epsilon heavy chain [K06856]
  IKBKG (100058432): NF-kappa-B essential modulator [K07210]
  ZAP70 (100147296): tyrosine-protein kinase ZAP-70 isoform X5 [K07360; EC 2.7.10.2]
  BTK (100057626): tyrosine-protein kinase BTK isoform X2 [K07370; EC 2.7.10.2]
  BLNK (100070841): B-cell linker protein [K07371]
  CIITA (100056546): MHC class II transactivator isoform X1 [K08060; EC 2.7.11.1]
  RFX5 (100055472): DNA-binding protein RFX5 [K08061]
  RFXANK (100069652): DNA-binding protein RFXANK isoform X1 [K08062]
  AIRE (100056971): autoimmune regulator [K10603]
  RAG1 (100049810): V(D)J recombination-activating protein 1 [K10628; EC 2.3.2.27]
  DCLRE1C (100056337): protein artemis isoform X1 [K10887; EC 3.1.-.-]
  RAG2 (100049881): V(D)J recombination-activating protein 2 [K10988]
  AICDA (100061137): single-stranded DNA cytosine deaminase [K10989; EC 3.5.4.38]
  JAK3 (100147451): tyrosine-protein kinase JAK3 isoform X1 [K11218; EC 2.7.10.2]
  ORAI1 (100059726): calcium release-activated calcium channel protein 1 [K16056]

The pathway described above: Primary immunodeficiency - Equus caballus (horse)
KEGG pathway ecb05340
Class: Human Diseases > Immune disease

Primary immunodeficiencies (PIs) are a heterogeneous group of disorders, which affect cellular and humoral immunity or non-specific host defense mechanisms mediated by complement proteins, and cells such as phagocytes and natural killer (NK) cells. These disorders of the immune system cause increased susceptibility to infection, autoimmune disease, and malignancy. Most of PIs are due to genetic defects that affect cell maturation or function at different levels during hematopoiesis. Disruption of the cellular immunity is observed in patients with defects in T cells or both T and B cells. These cellular immunodeficiencies comprise 20% of all PIs. Disorders of humoral immunity affect B-cell differentiation and antibody production. They account for 70% of all PIs.
